Gtf2ird1
Organism: Rattus norvegicus (translated from human by orthology)
Identifier: A0A0G2K5X2

Regulation collected from pathway and interaction resources:
- A6J4J4 acts on Gtf2ird1 [SPIKE; PMID 17525332]
- A0A0G2JSI8 regulates transcription of Gtf2ird1 [HTRIdb; PMID 20610535]
- Binding partners, no direction known: Abl1 [DOMINO, SPIKE; PMID 17474147]; Exosc4 [HPRD, SPIKE; PMID 15231747, 16189514]; Hdac3 [BioGRID, HPRD, SPIKE; PMID 16055724, 12239342, 16189514]; Pias2 [BioGRID, HINT, HPRD, SPIKE; PMID 12193603, 26275350, 16189514]; Smad3 [HPRD, SPIKE; PMID 15527767]